A KEGG organism pathway
Organism: Nocardioides dongxiaopingii (Prokaryotes > Bacteria > Actinomycetota > Nocardioides)
Derived from the reference map by orthology, which does not show that the pathway is active here.

[Reaction sequence 1]
1) Acetyl-CoA + Oxaloacetate <=> Citrate. Citrate + CoA <=> Acetyl-CoA + H2O + Oxaloacetate (R00351, EC 2.3.3.1). Catalysed by citrate synthase: FE634_06235, FE634_16785.
2) Citrate <=> Isocitrate. Citrate <=> cis-Aconitate + H2O (R01325, EC 4.2.1.3). Catalysed by aconitate hydratase: acnA (FE634_11255). Then: Isocitrate <=> cis-Aconitate + H2O (R01900, EC 4.2.1.3). Catalysed by aconitate hydratase: acnA. Alternatively: Citrate <=> Isocitrate (R01324, EC 4.2.1.3). Catalysed by aconitate hydratase: acnA.
3) Isocitrate => 2-Oxoglutarate. Isocitrate + NADP+ <=> Oxalosuccinate + NADPH + H+ (R01899, EC 1.1.1.42). Catalysed by isocitrate dehydrogenase: FE634_06660. Then: Oxalosuccinate <=> 2-Oxoglutarate + CO2 (R00268, EC 1.1.1.42). Catalysed by isocitrate dehydrogenase: FE634_06660. Alternatively: Isocitrate + NADP+ <=> 2-Oxoglutarate + CO2 + NADPH + H+ (R00267, EC 1.1.1.42). Catalysed by isocitrate dehydrogenase: FE634_06660.
4) 2-Oxoglutarate + Enzyme N6-(lipoyl)lysine => [Dihydrolipoyllysine-residue succinyltransferase] S-succinyldihydrolipoyllysine. 2-Oxoglutarate + Thiamin diphosphate <=> 3-Carboxy-1-hydroxypropyl-ThPP + CO2 (R00621, EC 1.2.4.2). Catalysed by multifunctional 2-oxoglutarate metabolism enzyme: FE634_09035. Then: 3-Carboxy-1-hydroxypropyl-ThPP + Enzyme N6-(lipoyl)lysine <=> [Dihydrolipoyllysine-residue succinyltransferase] S-succinyldihydrolipoyllysine + Thiamin diphosphate (R03316, EC 1.2.4.2). Catalysed by multifunctional 2-oxoglutarate metabolism enzyme: FE634_09035. Alternatively: 2-Oxoglutarate + Enzyme N6-(lipoyl)lysine <=> [Dihydrolipoyllysine-residue succinyltransferase] S-succinyldihydrolipoyllysine + CO2 (R01700, EC 1.2.4.2). Catalysed by multifunctional 2-oxoglutarate metabolism enzyme: FE634_09035.
5) [Dihydrolipoyllysine-residue succinyltransferase] S-succinyldihydrolipoyllysine <=> Succinyl-CoA + Enzyme N6-(dihydrolipoyl)lysine. Succinyl-CoA + Enzyme N6-(dihydrolipoyl)lysine <=> CoA + [Dihydrolipoyllysine-residue succinyltransferase] S-succinyldihydrolipoyllysine (R02570, EC 2.3.1.61). Catalysed by multifunctional 2-oxoglutarate metabolism enzyme: FE634_09035.
6) Enzyme N6-(dihydrolipoyl)lysine <=> Enzyme N6-(lipoyl)lysine. Enzyme N6-(dihydrolipoyl)lysine + NAD+ <=> Enzyme N6-(lipoyl)lysine + NADH + H+ (R07618, EC 1.8.1.4). Catalysed by dihydrolipoyl dehydrogenase: lpdA (FE634_06940), lpdA (FE634_12990).
- Alternative to steps 4-5: 2-Oxoglutarate <=> Succinyl-CoA. 2 Reduced ferredoxin + Succinyl-CoA + CO2 + 2 H+ <=> 2 Oxidized ferredoxin + 2-Oxoglutarate + CoA (R01197, EC 1.2.7.11, 1.2.7.3). Catalysed by 2-oxoglutarate/2-oxoacid ferredoxin oxidoreductase subunit alpha: FE634_03835; 2-oxoglutarate/2-oxoacid ferredoxin oxidoreductase subunit beta: FE634_03830.
7) Succinyl-CoA <=> Succinate. ATP + Succinate + CoA <=> ADP + Orthophosphate + Succinyl-CoA (R00405, EC 6.2.1.5). Catalysed by succinyl-CoA synthetase alpha subunit: sucD (FE634_06600); succinyl-CoA synthetase beta subunit: sucC (FE634_06595).
8) Succinate <=> Fumarate. Quinone + Succinate <=> Hydroquinone + Fumarate (R02164, EC 1.3.5.1). Catalysed by succinate dehydrogenase flavoprotein subunit: FE634_06720, FE634_06750; succinate dehydrogenase iron-sulfur subunit: FE634_06715, FE634_06755; succinate dehydrogenase cytochrome b subunit: FE634_06725.
9) Fumarate <=> (S)-Malate. (S)-Malate <=> Fumarate + H2O (R01082, EC 4.2.1.2). Catalysed by fumarate hydratase, class I: FE634_06005; fumarate hydratase, class II: FE634_05960.
10) (S)-Malate <=> Oxaloacetate. (S)-Malate + NAD+ <=> Oxaloacetate + NADH + H+ (R00342, EC 1.1.1.37). Catalysed by malate dehydrogenase: FE634_06650.

[Reaction sequence 2]
1) Pyruvate + Thiamin diphosphate => 2-(alpha-Hydroxyethyl)thiamine diphosphate. Pyruvate + Thiamin diphosphate <=> 2-(alpha-Hydroxyethyl)thiamine diphosphate + CO2 (R00014, EC 1.2.4.1). Catalysed by pyruvate dehydrogenase E1 component: aceE (FE634_08415).
2) 2-(alpha-Hydroxyethyl)thiamine diphosphate + Enzyme N6-(lipoyl)lysine <=> [Dihydrolipoyllysine-residue acetyltransferase] S-acetyldihydrolipoyllysine + Thiamin diphosphate (R03270, EC 1.2.4.1). Catalysed by pyruvate dehydrogenase E1 component: aceE.
3) [Dihydrolipoyllysine-residue acetyltransferase] S-acetyldihydrolipoyllysine <=> Acetyl-CoA + Enzyme N6-(dihydrolipoyl)lysine. Acetyl-CoA + Enzyme N6-(dihydrolipoyl)lysine <=> CoA + [Dihydrolipoyllysine-residue acetyltransferase] S-acetyldihydrolipoyllysine (R02569, EC 2.3.1.12). Catalysed by pyruvate dehydrogenase E2 component (dihydrolipoyllysine-residue acetyltransferase): sucB (FE634_12995).
- Alternative to steps 1-3: Pyruvate => Acetyl-CoA. Pyruvate + CoA + NAD+ <=> Acetyl-CoA + CO2 + NADH + H+ (R00209, EC 1.2.1.104). Catalysed by pyruvate dehydrogenase E1 component: aceE; dihydrolipoyl dehydrogenase: lpdA; pyruvate dehydrogenase E2 component (dihydrolipoyllysine-residue acetyltransferase): sucB. Alternatively: 2 Reduced ferredoxin + Acetyl-CoA + CO2 + 2 H+ <=> 2 Oxidized ferredoxin + Pyruvate + CoA (R01196, EC 1.2.7.11). Catalysed by 2-oxoglutarate/2-oxoacid ferredoxin oxidoreductase subunit alpha: FE634_03835; 2-oxoglutarate/2-oxoacid ferredoxin oxidoreductase subunit beta: FE634_03830.
4) Enzyme N6-(dihydrolipoyl)lysine <=> Enzyme N6-(lipoyl)lysine. Reaction R07618 (lpdA), as in step 6 of reaction sequence 1.

[Further reactions]
- Oxaloacetate => Phosphoenolpyruvate. GTP + Oxaloacetate <=> GDP + Phosphoenolpyruvate + CO2 (R00431, EC 4.1.1.32). Catalysed by phosphoenolpyruvate carboxykinase (GTP): FE634_00590, FE634_00595.
- Oxaloacetate => Phosphoenolpyruvate. ITP + Oxaloacetate <=> IDP + Phosphoenolpyruvate + CO2 (R00726, EC 4.1.1.32). Catalysed by phosphoenolpyruvate carboxykinase (GTP): FE634_00590, FE634_00595.
- Pyruvate => Oxaloacetate. ATP + Pyruvate + HCO3- <=> ADP + Orthophosphate + Oxaloacetate (R00344, EC 6.4.1.1). Catalysed by pyruvate carboxylase: FE634_06965.

[Compounds on the reference map, across all species]
Pyruvate; Acetyl-CoA; 2-Oxoglutarate; Oxaloacetate; Succinate; Thiamin diphosphate; Phosphoenolpyruvate; Succinyl-CoA; Fumarate; (S)-Malate; Citrate; Isocitrate; cis-Aconitate; 2-(alpha-Hydroxyethyl)thiamine diphosphate; Oxalosuccinate; 3-Carboxy-1-hydroxypropyl-ThPP; Enzyme N6-(lipoyl)lysine; Enzyme N6-(dihydrolipoyl)lysine; [Dihydrolipoyllysine-residue succinyltransferase] S-succinyldihydrolipoyllysine; [Dihydrolipoyllysine-residue acetyltransferase] S-acetyldihydrolipoyllysine

The pathway described above: Citrate cycle (TCA cycle) - Nocardioides dongxiaopingii
KEGG pathway noo00020
Class: Metabolism > Carbohydrate metabolism

The citrate cycle (TCA cycle, Krebs cycle) is an important aerobic pathway for the final steps of the oxidation of carbohydrates and fatty acids. The cycle starts with acetyl-CoA, the activated form of acetate, derived from glycolysis and pyruvate oxidation for carbohydrates and from beta oxidation of fatty acids. The two-carbon acetyl group in acetyl-CoA is transferred to the four-carbon compound of oxaloacetate to form the six-carbon compound of citrate. In a series of reactions two carbons in citrate are oxidized to CO2 and the reaction pathway supplies NADH for use in the oxidative phosphorylation and other metabolic processes. The pathway also supplies important precursor metabolites including 2-oxoglutarate. At the end of the cycle the remaining four-carbon part is transformed back to oxaloacetate. According to the genome sequence data, many organisms seem to lack genes for the full cycle, but contain genes for specific segments.

[Modules complete in this genome]
- Citrate cycle, first carbon oxidation, oxaloacetate => 2-oxoglutarate (M00010)
- Citrate cycle, second carbon oxidation, 2-oxoglutarate => oxaloacetate (M00011)
- Gluconeogenesis, oxaloacetate => fructose-6P (M00003)
- Citrate cycle (TCA cycle, Krebs cycle) (M00009)
- Pyruvate oxidation, pyruvate => acetyl-CoA (M00307)

[Related pathways]
- Glycolysis / Gluconeogenesis; Ascorbate and aldarate metabolism; Fatty acid biosynthesis; Fatty acid degradation; Oxidative phosphorylation; Arginine biosynthesis; Alanine, aspartate and glutamate metabolism; Valine, leucine and isoleucine degradation; Tyrosine metabolism; D-Amino acid metabolism; Glyoxylate and dicarboxylate metabolism
